GAPFILLING (hanpo-GEM): Valine, leucine and isoleucine degradation
Organism: Ogataea polymorpha
45 reactions and 22 genes.

1. 2-oxo-4-methyl-3-carboxypentanoate decarboxylation, EC 2.6.1.42
   (2S)-2-isopropyl-3-oxosuccinate + H+ -> 4-methyl-2-oxopentanoate + carbon dioxide  (cytoplasm)
   Genes: Hanpo2_15169
   Note: Included by getModelFromHomology

2. leucine transaminase, EC 2.6.1.42
   2-oxoglutarate + L-leucine <-> 4-methyl-2-oxopentanoate + L-glutamate  (cytoplasm)
   Genes: Hanpo2_15169
   Note: Included by getModelFromHomology

3. isoleucine transaminase, EC 2.6.1.42
   2-oxoglutarate + L-isoleucine <-> (S)-3-methyl-2-oxopentanoate + L-glutamate  (cytoplasm)
   Genes: Hanpo2_15169
   Note: Included by getModelFromHomology

4. valine transaminase, EC 2.6.1.42
   2-oxoglutarate + L-valine <-> 3-methyl-2-oxobutanoate + L-glutamate  (cytoplasm)
   Genes: Hanpo2_15169
   Note: Included by getModelFromHomology

5. 2-oxo-4-methyl-3-carboxypentanoate decarboxylation, EC 2.6.1.42
   (2S)-2-isopropyl-3-oxosuccinate + H+ -> 4-methyl-2-oxopentanoate + carbon dioxide  (mitochondrion)
   Genes: Hanpo2_15169
   Note: Included by getModelFromHomology

6. leucine transaminase, EC 2.6.1.42
   2-oxoglutarate + L-leucine <-> 4-methyl-2-oxopentanoate + L-glutamate  (mitochondrion)
   Genes: Hanpo2_15169
   Note: Included by getModelFromHomology

7. isoleucine transaminase, EC 2.6.1.42
   2-oxoglutarate + L-isoleucine <-> (S)-3-methyl-2-oxopentanoate + L-glutamate  (mitochondrion)
   Genes: Hanpo2_15169
   Note: Included by getModelFromHomology

8. valine transaminase, mitochondiral, EC 2.6.1.42
   2-oxoglutarate + L-valine <-> 3-methyl-2-oxobutanoate + L-glutamate  (mitochondrion)
   Genes: Hanpo2_15169
   Note: Included by getModelFromHomology

9. 4-aminobutyrate transaminase, EC 2.6.1.19
   2-oxoglutarate + gamma-aminobutyrate -> L-glutamate + succinic semialdehyde  (cytoplasm)
   Genes: Hanpo2_92900
   Note: Included by getModelFromHomology

10. acetyl-CoA C-acyltransferase (palmitoyl-CoA), EC 2.3.1.16
   3-oxooctadecanoyl-CoA + coenzyme A -> acetyl-CoA + palmitoyl-CoA  (peroxisome)
   Genes: Hanpo2_16634 or Hanpo2_93183
   Note: Included by getModelFromHomology

11. acetyl-CoA C-acyltransferase (tetracosanoyl-CoA), EC 2.3.1.16
   3-oxohexacosanoyl-CoA + coenzyme A -> acetyl-CoA + tetracosanoyl-CoA  (peroxisome)
   Genes: Hanpo2_16634 or Hanpo2_93183
   Note: Included by getModelFromHomology

12. acetyl-CoA C-acyltransferase (myristoyl-CoA), EC 2.3.1.16
   3-oxopalmitoyl-CoA + coenzyme A -> acetyl-CoA + myristoyl-CoA  (peroxisome)
   Genes: Hanpo2_16634 or Hanpo2_93183
   Note: Included by getModelFromHomology

13. acetyl-CoA C-acetyltransferase, EC 2.3.1.9
   2 acetyl-CoA <-> acetoacetyl-CoA + coenzyme A  (cytoplasm)
   Genes: Hanpo2_16634
   Note: Included by getModelFromHomology

14. hydroxymethylglutaryl CoA synthase, EC 2.3.3.10
   acetoacetyl-CoA + acetyl-CoA + H2O -> 3-hydroxy-3-methylglutaryl-CoA + coenzyme A + H+  (cytoplasm)
   Genes: Hanpo2_16399
   Note: Included by getModelFromHomology

15. acetyl-CoA C-acyltransferase (lauroyl-CoA), EC 2.3.1.16
   3-oxotetradecanoyl-CoA + coenzyme A -> acetyl-CoA + lauroyl-CoA  (peroxisome)
   Genes: Hanpo2_16634 or Hanpo2_93183
   Note: Included by getModelFromHomology

16. acetyl-CoA C-acyltransferase (octanoyl-CoA), EC 2.3.1.16
   3-oxodecanoyl-CoA + coenzyme A -> acetyl-CoA + octanoyl-CoA  (peroxisome)
   Genes: Hanpo2_16634 or Hanpo2_93183
   Note: Included by getModelFromHomology

17. acetyl-CoA C-acyltransferase (decanoyl-CoA), EC 2.3.1.16
   3-oxolauroyl-CoA + coenzyme A -> acetyl-CoA + decanoyl-CoA  (peroxisome)
   Genes: Hanpo2_16634 or Hanpo2_93183
   Note: Included by getModelFromHomology

18. aldehyde dehydrogenase (acetaldehyde, NADP), EC 1.2.1.4
   acetaldehyde + H2O + NADP(+) -> acetate + 2 H+ + NADPH  (cytoplasm)
   Genes: Hanpo2_16609 or Hanpo2_16656 or Hanpo2_16764 or Hanpo2_50694 or Hanpo2_92047 or Hanpo2_92307 or Hanpo2_94101
   Note: Included by getModelFromHomology

19. aldehyde dehydrogenase (acetylaldehyde, NAD), EC 1.2.1.5
   acetaldehyde + H2O + NAD -> acetate + 2 H+ + NADH  (mitochondrion)
   Genes: Hanpo2_16609 or Hanpo2_16656 or Hanpo2_16764 or Hanpo2_50694 or Hanpo2_92047 or Hanpo2_92307 or Hanpo2_94101
   Note: Included by getModelFromHomology

20. aldehyde dehydrogenase (acetylaldehyde, NADP), EC 1.2.1.5
   acetaldehyde + H2O + NADP(+) -> acetate + 2 H+ + NADPH  (mitochondrion)
   Genes: Hanpo2_16609 or Hanpo2_16656 or Hanpo2_16764 or Hanpo2_50694 or Hanpo2_92047 or Hanpo2_92307 or Hanpo2_94101
   Note: Included by getModelFromHomology

21. aldehyde dehydrogenase (indole-3-acetaldehyde, NAD), EC 1.2.1.5
   H2O + indol-3-ylacetaldehyde + NAD -> 2 H+ + indole-3-acetate + NADH  (mitochondrion)
   Genes: Hanpo2_16609 or Hanpo2_16656 or Hanpo2_16764 or Hanpo2_50694 or Hanpo2_92047 or Hanpo2_92307 or Hanpo2_94101
   Note: Included by getModelFromHomology

22. aldehyde dehydrogenase (indole-3-acetaldehyde, NADP), EC 1.2.1.4
   H2O + indol-3-ylacetaldehyde + NADP(+) -> 2 H+ + indole-3-acetate + NADPH  (cytoplasm)
   Genes: Hanpo2_16609 or Hanpo2_16656 or Hanpo2_16764 or Hanpo2_50694 or Hanpo2_92047 or Hanpo2_92307 or Hanpo2_94101
   Note: Included by getModelFromHomology

23. aldehyde dehydrogenase (indole-3-acetaldehyde, NADP), EC 1.2.1.5
   H2O + indol-3-ylacetaldehyde + NADP(+) -> 2 H+ + indole-3-acetate + NADPH  (mitochondrion)
   Genes: Hanpo2_16609 or Hanpo2_16656 or Hanpo2_16764 or Hanpo2_50694 or Hanpo2_92047 or Hanpo2_92307 or Hanpo2_94101
   Note: Included by getModelFromHomology

24. Aminobutyraldehyde dehydrogenase, EC 1.2.1.5
   4-aminobutanal + H2O + NAD -> gamma-aminobutyrate + 2 H+ + NADH  (mitochondrion)
   Genes: Hanpo2_16609 or Hanpo2_16656 or Hanpo2_16764 or Hanpo2_50694 or Hanpo2_92047 or Hanpo2_92307 or Hanpo2_94101
   Note: Included by getModelFromHomology

25. pyruvate dehydrogenase, EC 1.2.4.1, 1.8.1.4, 2.3.1.12
   coenzyme A + NAD + pyruvate -> acetyl-CoA + carbon dioxide + NADH  (mitochondrion)
   Genes: (Hanpo2_15670 and Hanpo2_16822 and Hanpo2_91309 and Hanpo2_16409 and Hanpo2_15951) or Hanpo2_16409 or Hanpo2_17478
   Note: Included by getModelFromHomology

26. acetyl-CoA C-acetyltransferase, EC 2.3.1.9
   2 acetyl-CoA <-> acetoacetyl-CoA + coenzyme A  (mitochondrion)
   Genes: Hanpo2_16634
   Note: Included by getModelFromHomology

27. hydroxymethylglutaryl CoA synthase, EC 2.3.3.10
   acetoacetyl-CoA + acetyl-CoA + H2O -> 3-hydroxy-3-methylglutaryl-CoA + coenzyme A + H+  (mitochondrion)
   Genes: Hanpo2_16399
   Note: Included by getModelFromHomology

28. acetyl-CoA C-acetyltransferase, EC 2.3.1.9
   2 acetyl-CoA -> acetoacetyl-CoA + coenzyme A  (mitochondrion)
   Genes: Hanpo2_16634 or Hanpo2_16634 or Hanpo2_16634 or Hanpo2_93183 or Hanpo2_16634 or Hanpo2_93183
   Note: Included by getModelFromHomology

29. acetyl-CoA C-acyltransferase (acetyl-CoA), EC 2.3.1.16
   coenzyme A + acetoacetyl-CoA -> 2 acetyl-CoA  (peroxisome)
   Genes: Hanpo2_16634 or Hanpo2_93183
   Note: Included by getModelFromHomology

30. acetyl-CoA C-acyltransferase (butanoyl-CoA), EC 2.3.1.16
   coenzyme A + 3-oxohexanoyl-CoA -> acetyl-CoA + butanoyl-CoA  (peroxisome)
   Genes: Hanpo2_16634 or Hanpo2_93183
   Note: Included by getModelFromHomology

31. acetyl-CoA C-acyltransferase (hexanoyl-CoA), EC 2.3.1.16
   coenzyme A + 3-oxooctanoyl-CoA -> acetyl-CoA + hexanoyl-CoA  (peroxisome)
   Genes: Hanpo2_16634 or Hanpo2_93183
   Note: Included by getModelFromHomology

32. acetyl-CoA C-acyltransferase (stearoyl-CoA), EC 2.3.1.16
   coenzyme A + 3-oxoicosanoyl-CoA -> acetyl-CoA + stearoyl-CoA  (peroxisome)
   Genes: Hanpo2_16634 or Hanpo2_93183
   Note: Included by getModelFromHomology

33. acetyl-CoA C-acyltransferase (icosanoyl-CoA), EC 2.3.1.16
   coenzyme A + 3-oxodocosanoyl-CoA -> acetyl-CoA + icosanoyl-CoA  (peroxisome)
   Genes: Hanpo2_16634 or Hanpo2_93183
   Note: Included by getModelFromHomology

34. acetyl-CoA C-acyltransferase (docosanoyl-CoA), EC 2.3.1.16
   coenzyme A + 3-oxotetracosanoyl-CoA -> acetyl-CoA + docosanoyl-CoA  (peroxisome)
   Genes: Hanpo2_16634 or Hanpo2_93183
   Note: Included by getModelFromHomology

35. acetyl-CoA C-acyltransferase (cis-tetradec-7-enoyl-CoA), EC 2.3.1.16
   coenzyme A + 3-oxo-cis-hexadec-9-enoyl-CoA -> acetyl-CoA + cis-tetradec-7-enoyl-CoA  (peroxisome)
   Genes: Hanpo2_16634 or Hanpo2_93183
   Note: Included by getModelFromHomology

36. acetyl-CoA C-acyltransferase (cis-dodec-5-enoyl-CoA), EC 2.3.1.16
   coenzyme A + 3-oxo-cis-tetradec-7-enoyl-CoA -> acetyl-CoA + cis-dodec-5-enoyl-CoA  (peroxisome)
   Genes: Hanpo2_16634 or Hanpo2_93183
   Note: Included by getModelFromHomology

37. acetyl-CoA C-acyltransferase (cis-dec-3-enoyl-CoA), EC 2.3.1.16
   coenzyme A + 3-oxo-cis-dodec-5-enoyl-CoA -> acetyl-CoA + cis-dec-3-enoyl-CoA  (peroxisome)
   Genes: Hanpo2_16634 or Hanpo2_93183
   Note: Included by getModelFromHomology

38. acetyl-CoA C-acyltransferase (cis-hexadec-7-enoyl-CoA), EC 2.3.1.16
   coenzyme A + 3-oxo-cis-octadec-9-enoyl-CoA -> acetyl-CoA + cis-hexadec-7-enoyl-CoA  (peroxisome)
   Genes: Hanpo2_16634 or Hanpo2_93183
   Note: Included by getModelFromHomology

39. acetyl-CoA C-acyltransferase (cis-tetradec-5-enoyl-CoA), EC 2.3.1.16
   coenzyme A + 3-oxo-cis-hexadec-7-enoyl-CoA -> acetyl-CoA + cis-tetradec-5-enoyl-CoA  (peroxisome)
   Genes: Hanpo2_16634 or Hanpo2_93183
   Note: Included by getModelFromHomology

40. acetyl-CoA C-acyltransferase (cis-dodec-3-enoyl-CoA), EC 2.3.1.16
   coenzyme A + 3-oxo-cis-tetradec-5-enoyl-CoA -> acetyl-CoA + cis-dodec-3-enoyl-CoA  (peroxisome)
   Genes: Hanpo2_16634 or Hanpo2_93183
   Note: Included by getModelFromHomology

41. acetyl-CoA C-acetyltransferase, EC 2.3.1.9
   2 acetyl-CoA -> acetoacetyl-CoA + coenzyme A  (cytoplasm)
   Genes: Hanpo2_16634 or Hanpo2_16634 or Hanpo2_16634 or Hanpo2_93183 or Hanpo2_16634 or Hanpo2_93183
   Note: Included by getModelFromHomology

42. 3-methylcrotonyl-CoA carboxylase, EC 6.4.1.4
   ATP + bicarbonate + 3-methylcrotonyl-CoA -> ADP + phosphate + 3-methylglutaconyl-CoA  (mitochondrion)
   Genes: Hanpo2_87688 or Hanpo2_93142 or Hanpo2_98553 or Hanpo2_87688 or Hanpo2_93142 or Hanpo2_98553 or Hanpo2_87688 or Hanpo2_93142 or Hanpo2_98553
   Note: Included by getModelFromHomology

43. glycine-cleavage complex (lipoamide), EC 1.2.4.2, 1.4.4.2, 1.8.1.4, 2.1.2.10, 2.3.1.61
   dihydrolipoamide + NAD -> H+ + lipoamide + NADH  (mitochondrion)
   Genes: (Hanpo2_17478 and Hanpo2_91309 and Hanpo2_17421) or Hanpo2_17421 or (Hanpo2_17478 and Hanpo2_91309 and Hanpo2_17421)
   Note: Included by getModelFromHomology

44. oxoglutarate dehydrogenase (lipoamide), EC 1.2.4.2, 1.8.1.4, 2.3.1.61
   2-oxoglutarate + H+ + lipoamide -> carbon dioxide + S(8)-succinyldihydrolipoamide  (mitochondrion)
   Genes: (Hanpo2_17478 and Hanpo2_91309 and Hanpo2_17421) or Hanpo2_17421 or (Hanpo2_17478 and Hanpo2_91309 and Hanpo2_17421)
   Note: Included by getModelFromHomology

45. oxoglutarate dehydrogenase (dihydrolipoamide S-succinyltransferase), EC 1.2.4.2, 1.8.1.4, 2.3.1.61
   coenzyme A + S(8)-succinyldihydrolipoamide -> dihydrolipoamide + succinyl-CoA  (mitochondrion)
   Genes: (Hanpo2_17478 and Hanpo2_91309 and Hanpo2_17421) or Hanpo2_17421 or (Hanpo2_17478 and Hanpo2_91309 and Hanpo2_17421)
   Note: Included by getModelFromHomology

Genes: Hanpo2_15169, Hanpo2_92900, Hanpo2_16634, Hanpo2_93183, Hanpo2_16609, Hanpo2_16656, Hanpo2_16764, Hanpo2_50694, Hanpo2_92047, Hanpo2_92307, Hanpo2_94101, Hanpo2_17478, Hanpo2_91309, Hanpo2_17421, Hanpo2_16399, Hanpo2_15670, Hanpo2_16822, Hanpo2_16409, Hanpo2_15951, Hanpo2_87688, Hanpo2_93142, Hanpo2_98553